A KEGG organism pathway
Organism: Anolis sagrei ordinatus (Brown anole) (Eukaryotes > Animals > Reptiles > Squamata)
Projected from a reference pathway through KEGG orthologs, so not all of it need apply to this organism.

[Reaction sequence 1]
Step 1: Pyruvate + Thiamin diphosphate => 2-(alpha-Hydroxyethyl)thiamine diphosphate. Pyruvate + Thiamin diphosphate <=> 2-(alpha-Hydroxyethyl)thiamine diphosphate + CO2 (R00014, EC 1.2.4.1). Catalysed by pyruvate dehydrogenase E1 component subunit alpha: PDHA1 (132771715); pyruvate dehydrogenase E1 component subunit beta: PDHB (132769441).
Step 2: 2-(alpha-Hydroxyethyl)thiamine diphosphate + Enzyme N6-(lipoyl)lysine <=> [Dihydrolipoyllysine-residue acetyltransferase] S-acetyldihydrolipoyllysine + Thiamin diphosphate (R03270, EC 1.2.4.1). Catalysed by pyruvate dehydrogenase E1 component subunit alpha: PDHA1; pyruvate dehydrogenase E1 component subunit beta: PDHB.
Step 3: [Dihydrolipoyllysine-residue acetyltransferase] S-acetyldihydrolipoyllysine <=> Acetyl-CoA + Enzyme N6-(dihydrolipoyl)lysine. Acetyl-CoA + Enzyme N6-(dihydrolipoyl)lysine <=> CoA + [Dihydrolipoyllysine-residue acetyltransferase] S-acetyldihydrolipoyllysine (R02569, EC 2.3.1.12). Catalysed by pyruvate dehydrogenase E2 component (dihydrolipoyllysine-residue acetyltransferase): DLAT (132782803).
* Alternative to steps 1-3: Pyruvate => Acetyl-CoA. Pyruvate + CoA + NAD+ <=> Acetyl-CoA + CO2 + NADH + H+ (R00209, EC 1.2.1.104). Catalysed by pyruvate dehydrogenase E1 component subunit alpha: PDHA1; pyruvate dehydrogenase E1 component subunit beta: PDHB; dihydrolipoyl dehydrogenase: DLD (132776579); pyruvate dehydrogenase E2 component (dihydrolipoyllysine-residue acetyltransferase): DLAT.
Step 4: Enzyme N6-(dihydrolipoyl)lysine <=> Enzyme N6-(lipoyl)lysine. Enzyme N6-(dihydrolipoyl)lysine + NAD+ <=> Enzyme N6-(lipoyl)lysine + NADH + H+ (R07618, EC 1.8.1.4). Catalysed by dihydrolipoyl dehydrogenase: DLD.

[Further reactions]
* (S)-Malate <=> Pyruvate + CO2. (S)-Malate + NADP+ <=> Pyruvate + CO2 + NADPH + H+ (R00216, EC 1.1.1.40). Catalysed by malate dehydrogenase (oxaloacetate-decarboxylating)(NADP+): ME1 (132760766), ME3 (132772251).
* Oxaloacetate <=> (S)-Malate. (S)-Malate + NAD+ <=> Oxaloacetate + NADH + H+ (R00342, EC 1.1.1.37). Catalysed by malate dehydrogenase: MDH1 (132780769); malate dehydrogenase: MDH2 (132763333).
* Phosphoenolpyruvate => Pyruvate. ATP + Pyruvate <=> ADP + Phosphoenolpyruvate (R00200, EC 2.7.1.40). Catalysed by pyruvate kinase: PKM (132762508); pyruvate kinase isozymes R/L: 132764239, 132764243.
* Acetyl phosphate => Acetate. Acetyl phosphate + H2O <=> Acetate + Orthophosphate (R00317, EC 3.6.1.7). Catalysed by acylphosphatase: ACYP2 (132761579), ACYP1 (132764372), 132764382.
* Acetyl-CoA => Acetate. Acetyl-CoA + H2O <=> CoA + Acetate (R00227, EC 3.1.2.1). Catalysed by acetyl-CoA hydrolase: ACOT12 (132767111).
* Acetate <=> Acetyl adenylate. ATP + Acetate <=> Diphosphate + Acetyl adenylate (R00316, EC 6.2.1.1). Catalysed by acetyl-CoA synthetase: ACSS1 (132761562), 132764583, ACSS2 (132773252).
* Acetyl adenylate <=> Acetyl-CoA. Acetyl adenylate + CoA <=> AMP + Acetyl-CoA (R00236, EC 6.2.1.1). Catalysed by acetyl-CoA synthetase: ACSS1, 132764583, ACSS2.
* Acetyl-CoA => Acetoacetyl-CoA. 2 Acetyl-CoA <=> CoA + Acetoacetyl-CoA (R00238, EC 2.3.1.9). Catalysed by acetyl-CoA C-acetyltransferase: ACAT2 (132761099), ACAT1 (132772177).
* (S)-Malate <=> Pyruvate. (S)-Malate + NAD+ <=> Pyruvate + CO2 + NADH + H+ (R00214, EC 1.1.1.38). Catalysed by malate dehydrogenase (oxaloacetate-decarboxylating): ME2 (132766875).
* Pyruvate => Oxaloacetate. ATP + Pyruvate + HCO3- <=> ADP + Orthophosphate + Oxaloacetate (R00344, EC 6.4.1.1). Catalysed by pyruvate carboxylase: PC (132763999).
* Acetyl-CoA => Malonyl-CoA. ATP + Acetyl-CoA + HCO3- <=> ADP + Orthophosphate + Malonyl-CoA (R00742, EC 6.4.1.2). Catalysed by acetyl-CoA carboxylase / biotin carboxylase 2: 132780396; acetyl-CoA carboxylase / biotin carboxylase 1: ACACA (132763500).
* (R)-Lactate => Pyruvate. (R)-Lactate + 2 Ferricytochrome c <=> Pyruvate + 2 Ferrocytochrome c + 2 H+ (R00197, EC 1.1.2.4). Catalysed by D-lactate dehydrogenase (cytochrome): LDHD (132783219).
* Phosphoenolpyruvate => Pyruvate. Nucleoside triphosphate + Pyruvate <=> NDP + Phosphoenolpyruvate (R02320, EC 2.7.1.40). Catalysed by pyruvate kinase: PKM; pyruvate kinase isozymes R/L: 132764239, 132764243.
* Oxaloacetate <=> Phosphoenolpyruvate. GTP + Oxaloacetate <=> GDP + Phosphoenolpyruvate + CO2 (R00431, EC 4.1.1.32). Catalysed by phosphoenolpyruvate carboxykinase (GTP): PCK1 (132773102), PCK2 (132777613).
* Oxaloacetate <=> Phosphoenolpyruvate. ITP + Oxaloacetate <=> IDP + Phosphoenolpyruvate + CO2 (R00726, EC 4.1.1.32). Catalysed by phosphoenolpyruvate carboxykinase (GTP): PCK1, PCK2.
* (S)-Malate <=> Fumarate. (S)-Malate <=> Fumarate + H2O (R01082, EC 4.2.1.2). Catalysed by fumarate hydratase, class II: FH (132778470).
* (S)-Lactate <=> Pyruvate. (S)-Lactate + NAD+ <=> Pyruvate + NADH + H+ (R00703, EC 1.1.1.27). Catalysed by L-lactate dehydrogenase: 132770805, LDHB (132775707).
* Ethanol <=> Acetaldehyde. Ethanol + NADP+ <=> Acetaldehyde + NADPH + H+ (R00746, EC 1.1.1.2). Catalysed by alcohol dehydrogenase (NADP+): AKR1A1 (132773841).
* Acetaldehyde <=> Acetate. Acetaldehyde + NAD+ + H2O <=> Acetate + NADH + H+ (R00710, EC 1.2.1.3). Catalysed by aldehyde dehydrogenase (NAD+): 132763267, ALDH16A1 (132777934), ALDH2 (132781681); aldehyde dehydrogenase family 9 member A1: ALDH9A1 (132774302); aldehyde dehydrogenase family 7 member A1: ALDH7A1 (132767248).
* Ethanol <=> Acetaldehyde. Ethanol + NAD+ <=> Acetaldehyde + NADH + H+ (R00754, EC 1.1.1.1). Catalysed by S-(hydroxymethyl)glutathione dehydrogenase / alcohol dehydrogenase: 132776989; alcohol dehydrogenase 1/7: 132775492, 132775493, 132776976, 132776977, 132776978, 132776979, 132776982, 132776984, 132776985, 132776986, 132776987.
* (R)-S-Lactoylglutathione => (R)-Lactate. (R)-S-Lactoylglutathione + H2O <=> Glutathione + (R)-Lactate (R01736, EC 3.1.2.6). Catalysed by hydroxyacylglutathione hydrolase: 132781966.
* (R)-Lactaldehyde <=> Methylglyoxal. (R)-Lactaldehyde + NAD+ <=> Methylglyoxal + NADH + H+ (R02527, EC 1.1.1.79). Catalysed by glyoxylate/hydroxypyruvate reductase: GRHPR (132768119).
* (R)-S-Lactoylglutathione <=> Methylglyoxal. (R)-S-Lactoylglutathione <=> Glutathione + Methylglyoxal (R02530, EC 4.4.1.5). Catalysed by lactoylglutathione lyase: GLO1 (132761317).

[Compounds on the reference map, across all species]
Pyruvate; Acetyl-CoA; Acetate; Oxaloacetate; Succinate; Formate; Thiamin diphosphate; Phosphoenolpyruvate; Malonyl-CoA; Acetaldehyde; Fumarate; (S)-Malate; (S)-Lactate; Acetyl phosphate; (R)-Lactate; Acetoacetyl-CoA; (S)-Lactaldehyde; Ethanol; Methylglyoxal; (R)-Lactaldehyde; (R)-2-Hydroxybutane-1,2,4-tricarboxylate; (R)-2-Ethylmalate; alpha-Isopropylmalate; Acetylenedicarboxylate; (R)-S-Lactoylglutathione; 2-Hydroxyethylenedicarboxylate; 2-(alpha-Hydroxyethyl)thiamine diphosphate; Acetyl adenylate; 2-Propylmalate; Enzyme N6-(lipoyl)lysine; Enzyme N6-(dihydrolipoyl)lysine; [Dihydrolipoyllysine-residue acetyltransferase] S-acetyldihydrolipoyllysine

The pathway described above: Pyruvate metabolism - Anolis sagrei ordinatus (Brown anole)
KEGG pathway asao00620
Class: Metabolism > Carbohydrate metabolism

[Modules complete in this genome]
* Pyruvate oxidation, pyruvate => acetyl-CoA (M00307)

[Related pathways]
* Glycolysis / Gluconeogenesis; Citrate cycle (TCA cycle); Fatty acid biosynthesis; Alanine, aspartate and glutamate metabolism; Glycine, serine and threonine metabolism; Valine, leucine and isoleucine biosynthesis; Glyoxylate and dicarboxylate metabolism; Propanoate metabolism; Butanoate metabolism; Nicotinate and nicotinamide metabolism
